EMBL GEMs Desulfotomaculum aeronauticum DSM 10349: Arginine and proline metabolism
Organism: Desulfotomaculum aeronauticum DSM 10349
27 reactions and 27 genes.
The model file names no subsystems; reactions are grouped by the subsystem or pathway that their identifiers have in BiGG, VMH, KEGG or MetaCyc, so a group may be only a fragment of its pathway.

1. Acetylornithine deacetylase, EC 3.5.1.16
   N2-Acetyl-L-ornithine + H2O => Acetate + Ornithine  (cytosol)
   Genes: WP_072910589.1

2. Ornithine carbamoyltransferase, EC 2.1.3.3
   Carbamoyl phosphate + Ornithine <=> L-Citrulline + H+ + Phosphate  (cytosol)
   Genes: WP_072911618.1

3. Argininosuccinate synthase, EC 6.3.4.5
   L-Aspartate + ATP + L-Citrulline => AMP + N(omega)-(L-Arginino)succinate + H+ + Diphosphate  (cytosol)
   Genes: WP_072911489.1

4. Argininosuccinate lyase, EC 4.3.2.1
   N(omega)-(L-Arginino)succinate <=> L-Arginine + Fumarate  (cytosol)
   Genes: WP_072911486.1

5. Arginine decarboxylase, EC 4.1.1.19
   L-Arginine + H+ => Agmatine + CO2  (cytosol)
   Genes: WP_072915409.1

6. Agmatinase, EC 3.5.3.11
   Agmatine + H2O => Putrescine + Urea  (cytosol)
   Genes: WP_072911754.1

7. Putrescine Transaminase, EC 2.6.1.82
   2-Oxoglutarate + Putrescine => 4-Aminobutanal + L-Glutamate  (cytosol)
   Genes: WP_084082482.1

8. N-acetylglutamate synthase, EC 2.3.1.1
   Acetyl-CoA + L-Glutamate => N-Acetyl-L-glutamate + CoA + H+  (cytosol)
   Genes: WP_072911314.1 or WP_072911496.1 or WP_072915306.1

9. Acetylglutamate kinase, EC 2.7.2.8
   N-Acetyl-L-glutamate + ATP => N-Acetyl-L-glutamyl 5-phosphate + ADP  (cytosol)
   Genes: WP_072911621.1

10. N-acetyl-g-glutamyl-phosphate reductase, EC 1.2.1.38
   N-Acetyl-L-glutamate 5-semialdehyde + NADP+ + Phosphate <=> N-Acetyl-L-glutamyl 5-phosphate + H+ + NADPH  (cytosol)
   Genes: WP_072911498.1

11. Acetylornithine transaminase, EC 2.6.1.11
   N2-Acetyl-L-ornithine + 2-Oxoglutarate <=> N-Acetyl-L-glutamate 5-semialdehyde + L-Glutamate  (cytosol)
   Genes: WP_072911494.1

12. N-acetylornithine deacetylase
   N-Acetyl-L-glutamate 5-semialdehyde + H2O => Acetate + L-Glutamate 5-semialdehyde  (cytosol)
   Genes: WP_072910589.1

13. L-glutamate 5-semialdehyde dehydratase (spontaneous)
   L-Glutamate 5-semialdehyde => 1-Pyrroline-5-carboxylate + H+ + H2O  (cytosol)
   Genes: none (spontaneous)

14. 1-pyrroline-5-carboxylate dehydrogenase, EC 1.5.1.12
   1-Pyrroline-5-carboxylate + 2 H2O + NAD+ => L-Glutamate + H+ + NADH  (cytosol)
   Genes: WP_072912999.1

15. Glutamate 5-kinase, EC 2.7.2.11
   ATP + L-Glutamate => ADP + L-Glutamate 5-phosphate  (cytosol)
   Genes: WP_072913725.1

16. Glutamate-5-semialdehyde dehydrogenase, EC 1.2.1.41
   L-Glutamate 5-phosphate + H+ + NADPH => L-Glutamate 5-semialdehyde + NADP+ + Phosphate  (cytosol)
   Genes: WP_072913728.1

17. 2-keto-4-methylthiobutyrate transamination, EC 2.6.1.5, 2.6.1.57
   L-Glutamate + 2-keto-4-methylthiobutyrate => 2-Oxoglutarate + L-Methionine  (cytosol)
   Genes: WP_072913627.1

18. Ornithine transaminase, EC 2.6.1.13
   2-Oxoglutarate + Ornithine => L-Glutamate + L-Glutamate 5-semialdehyde  (cytosol)
   Genes: WP_084082482.1

19. Pyrroline-5-carboxylate reductase, EC 1.5.1.2
   1-Pyrroline-5-carboxylate + 2 H+ + NADPH => NADP+ + L-Proline  (cytosol)
   Genes: WP_072913730.1

20. Spermidine synthase, EC 2.5.1.16
   S-Adenosylmethioninamine + Putrescine => 5-Methylthioadenosine + H+ + Spermidine  (cytosol)
   Genes: WP_072911752.1

21. 5  methylthioadenosine phosphorylase, EC 2.4.2.28
   5-Methylthioadenosine + Phosphate => Adenine + 5-Methylthio-5-deoxy-D-ribose 1-phosphate  (cytosol)
   Genes: WP_072916838.1

22. 5-methylthioribose-1-phosphate isomerase, EC 5.3.1.23
   5-Methylthio-5-deoxy-D-ribose 1-phosphate <=> 5-Methylthio-5-deoxy-D-ribulose 1-phosphate  (cytosol)
   Genes: WP_072916836.1

23. 5-Methylthio-5-deoxy-D-ribulose 1-phosphate dehydratase, EC 4.2.1.109
   5-Methylthio-5-deoxy-D-ribulose 1-phosphate => H2O + 2,3-diketo-5-methylthio-1-phosphopentane  (cytosol)

24. 2,3-diketo-5-methylthio-1-phosphopentane degradation reaction
   H2O + O2 + 2,3-diketo-5-methylthio-1-phosphopentane => Formate + 2 H+ + Phosphate + 2-keto-4-methylthiobutyrate  (cytosol)

25. Ornithine Decarboxylase, EC 4.1.1.17
   H+ + Ornithine => CO2 + Putrescine  (cytosol)
   Genes: WP_072915409.1

26. Adenosylmethionine decarboxylase, EC 4.1.1.50
   S-Adenosyl-L-methionine + H+ => S-Adenosylmethioninamine + CO2  (cytosol)
   Genes: WP_072911092.1

27. Carbamoyl-phosphate synthase (glutamine-hydrolysing), EC 6.3.5.5
   2 ATP + L-Glutamine + H2O + Bicarbonate => 2 ADP + Carbamoyl phosphate + L-Glutamate + 2 H+ + Phosphate  (cytosol)
   Genes: WP_072910258.1 or (WP_072910410.1 and WP_072910411.1) or (WP_072910411.1 and WP_072911492.1) or (WP_072910411.1 and WP_072912512.1)